Nitrate reduction (assimilation) in Puniceibacterium sediminis

Class: Nitrogen metabolism. Proteins placed by automatic annotation (unreviewed entries).

Other members. Genes: SAMN06265370_10791 (A0A238WT18)
